# Phytohormone action > signalling peptides > NCRP (non-cysteine-rich-peptide) category > IDL-peptide activity > IDA/IDL-peptide receptor (HAESA)

Organism: Musa acuminata
Source: MapMan bin assignment (PLAZA 5.0)

Genes assigned to this bin (5):
Ma03_g32570 Ma06_g15320 Ma06_g28720 Ma07_g14670 Ma10_g15220

Identifier: 11.10.1.5.2
Parent bin: Phytohormone action > signalling peptides > NCRP (non-cysteine-rich-peptide) category > IDL-peptide activity
